A KEGG organism pathway
Organism: Burkholderia metallica (Prokaryotes > Bacteria > Betaproteobacteria > Burkholderia)
Derived from the reference map by orthology, which does not show that the pathway is active here.

## Reactions
Malonyl-CoA + Acyl-carrier protein => Malonyl-[acyl-carrier protein]. Malonyl-CoA + Acyl-carrier protein <=> CoA + Malonyl-[acyl-carrier protein] (R01626, EC 2.3.1.39). Catalysed by [acyl-carrier-protein] S-malonyltransferase: WJ16_05260, WJ16_06040.
Apo-[acyl-carrier protein] => Acyl-carrier protein. CoA + Apo-[acyl-carrier protein] <=> Adenosine 3',5'-bisphosphate + Acyl-carrier protein (R01625, EC 2.7.8.7). Catalysed by holo-[acyl-carrier protein] synthase: WJ16_05340.

## Other genes on the map
WJ16_05270: acyl carrier protein [K02078]

This pathway is Mycolic acid biosynthesis - Burkholderia metallica.
KEGG pathway bmec00074
Class: Metabolism > Lipid metabolism
